Organism: Crenobacter intestini. Proteins placed by automatic annotation (unreviewed entries).

Sub-pathway: sn-glycerol 3-phosphate from glycerol
Step 1 of 1: glycerol kinase (EC 2.7.1.30). Genes: glpK (E5K04_11385, A0A4T0UQW9)
  glycerol + ATP = sn-glycerol 3-phosphate + ADP + H(+) [RHEA:21644]

Pathway: glycerol degradation via glycerol kinase pathway (polyol metabolism) in Crenobacter intestini.
